Pathway: Starch and sucrose metabolism - Acipenser ruthenus (sterlet)
KEGG pathway arut00500
Organism: Acipenser ruthenus (sterlet) (Eukaryotes > Animals > Fishes > other Actinopterygii)
Projected from a reference pathway through KEGG orthologs, so not all of it need apply to this organism.
Class: Metabolism > Carbohydrate metabolism

Glycogen biosynthesis, glucose-1P => glycogen/starch (module M00854, complete in this genome):
Step 1: D-Glucose 1-phosphate => UDP-glucose. UTP + D-Glucose 1-phosphate <=> Diphosphate + UDP-glucose (R00289, EC 2.7.7.9). Catalysed by UTP--glucose-1-phosphate uridylyltransferase: 117398574, 117402790, ugp2b (117411470), 117962565.
Step 2: UDP-glucose => Amylose. UDP-glucose + Amylose <=> UDP + Amylose (R00292, EC 2.4.1.11). Catalysed by glycogen synthase: gys2 (117416267); glycogenin: 117405901, 117417042, 117422893.
Step 3: From the substrate of step 1: D-Glucose 1-phosphate => ADP-glucose. Reaction R00948. No gene is listed for this step.
Step 4: ADP-glucose => Amylose. Reaction R02421. No gene is listed for this step.
Step 5: Amylose <=> Starch (R02110, EC 2.4.1.18). Catalysed by 1,4-alpha-glucan branching enzyme: 117406023, 117407251, 117972864.

Glycogen degradation, glycogen => glucose-6P (module M00855, complete in this genome):
Step 1: Starch => D-Glucose 1-phosphate. Starch + Orthophosphate <=> Amylose + D-Glucose 1-phosphate (R02111, EC 2.4.1.1). Catalysed by glycogen phosphorylase: 117398602, 117402841, 117411145, 117421963, 117967785, 117973944; glycogen debranching enzyme: 117412199, 117417034.
Step 2: D-Glucose 1-phosphate <=> D-Glucose 6-phosphate (R08639, EC 5.4.2.2). Catalysed by phosphoglucomutase: 117402096, 117416462.

Further reactions:
D-Glucose => D-Glucose 6-phosphate. ATP + D-Glucose <=> ADP + D-Glucose 6-phosphate (R00299, EC 2.7.1.1, 2.7.1.2). Catalysed by hexokinase: 117397867, 117413428, 117416148, 117416149, hk1 (117417793), hkdc1 (117417794), 117971975; glucokinase: gck (117397918).
D-Glucose 6-phosphate => D-Glucose. D-Glucose 6-phosphate + H2O <=> D-Glucose + Orthophosphate (R00303, EC 3.1.3.9). Catalysed by glucose-6-phosphatase: 117426761, 117433250, g6pc3 (117433342), 117434667.
alpha,alpha-Trehalose => D-Glucose. alpha,alpha-Trehalose + H2O <=> 2 D-Glucose (R00010, EC 3.2.1.28). Catalysed by alpha,alpha-trehalase: treh (117397429), 117968883.
D-Glucose 6-phosphate <=> D-Fructose 6-phosphate (R00771, EC 5.3.1.9). Catalysed by glucose-6-phosphate isomerase: 117424029, gpib (117425772).
D-Glucose 1-phosphate => alpha-D-Glucose 1,6-bisphosphate. 3-Phospho-D-glyceroyl phosphate + D-Glucose 1-phosphate <=> 3-Phospho-D-glycerate + alpha-D-Glucose 1,6-bisphosphate (R01660, EC 2.7.1.106). Catalysed by glucose-1,6-bisphosphate synthase: 117405574, 117972963.
Cellobiose => D-Glucose. Cellobiose + H2O <=> 2 D-Glucose (R00306, EC 3.2.1.21). Catalysed by beta-glucosidase: gba3 (117420881).
Cellodextrin => Cellobiose + D-Glucose. Cellodextrin + (n-2) H2O <=> (n-2) D-Glucose + Cellobiose (R02887, EC 3.2.1.21). Catalysed by beta-glucosidase: gba3.
Starch => D-Glucose. Starch + H2O <=> D-Glucose + Starch (R01790, EC 3.2.1.3). Catalysed by maltase-glucoamylase: si (117416728).
Maltose => D-Glucose. Maltose + H2O <=> 2 D-Glucose (R00028, EC 3.2.1.20). Catalysed by maltase-glucoamylase: si; lysosomal alpha-glucosidase: gaa (117424254), gaa2 (117431603); neutral alpha-glucosidase C: ganc (117421843).
Dextrin => D-Glucose. Dextrin + H2O <=> D-Glucose + Dextrin (R01791, EC 3.2.1.3). Catalysed by maltase-glucoamylase: si.
UDP-glucose => D-Glucose 1-phosphate. UDP-glucose + H2O <=> UMP + D-Glucose 1-phosphate (R00287, EC 3.6.1.9). Catalysed by ectonucleotide pyrophosphatase/phosphodiesterase family member 1/3: 117394479, 117403254, 117411044.
Sucrose => D-Glucose + D-Fructose. Sucrose + H2O <=> D-Fructose + D-Glucose (R00801, EC 3.2.1.20). Catalysed by maltase-glucoamylase: si; lysosomal alpha-glucosidase: gaa, gaa2; neutral alpha-glucosidase C: ganc.
D-Fructose => D-Fructose 6-phosphate. ATP + D-Fructose <=> ADP + D-Fructose 6-phosphate (R00760, EC 2.7.1.1). Catalysed by hexokinase: 117397867, 117413428, 117416148, 117416149, hk1, hkdc1, 117971975.
beta-D-Glucoside => D-Glucose. beta-D-Glucoside + H2O <=> D-Glucose + ROH (R03527, EC 3.2.1.21). Catalysed by beta-glucosidase: gba3.

Other genes on the map:
117409595: phosphoglucomutase-2-like isoform X1 [K15779; EC 5.4.2.2, 5.4.2.7]
117420983: LOW QUALITY PROTEIN: phosphoglucomutase-2-like [K15779; EC 5.4.2.2, 5.4.2.7]

Modules complete in this genome:
Glycogen degradation, glycogen => glucose-6P (M00855)
Glycogen biosynthesis, glucose-1P => glycogen/starch (M00854)
